Methionine biosynthesis in Capnocytophaga canimorsus Cc5

Genome GCF_000220625.1 (Bacteroidota); 4 of 10 orthologous groups present.

- ThrA, Homoserine dehydrogenase (COG0460; EC 1.1.1.3): CCAN_RS09245 (WP_013998052.1, 805 aa)
  (1) L-homoserine + NAD(+) = L-aspartate 4-semialdehyde + NADH + H(+). (2) L-homoserine + NADP(+) = L-aspartate 4-semialdehyde + NADPH + H(+)
- MET2, Homoserine O-acetyltransferase (COG2021; EC 2.3.1.31): CCAN_RS09250 (WP_308726282.1, 220 aa), CCAN_RS12465 (WP_013998054.1, 116 aa)
  L-homoserine + acetyl-CoA = O-acetyl-L-homoserine + CoA
- MET17, O-acetylhomoserine sulfhydrylase (COG2873; EC 2.5.1.49): CCAN_RS09255 (WP_013998055.1, 424 aa)
  O-acetyl-L-homoserine + methanethiol = L-methionine + acetate + H(+)
- MetK, S-adenosylmethionine synthetase (COG0192; EC 2.5.1.6): CCAN_RS09710 (WP_041913938.1, 416 aa)
  L-methionine + ATP + H2O = S-adenosyl-L-methionine + phosphate + diphosphate
Not found in this genome: MetA (COG1897), MetC (COG0626), MetE (COG0620), MetH1 (COG0646), MetH2 (COG1410), MetK2 (COG1812)
